L-arginine biosynthesis in Sphingopyxis witflariensis

Class: Amino-acid biosynthesis. Proteins placed by automatic annotation (unreviewed entries).

Sub-pathway: N(2)-acetyl-L-ornithine from L-glutamate
Step 1 of 4: amino-acid N-acetyltransferase (EC 2.3.1.1); glutamate N-acetyltransferase (EC 2.3.1.35). Genes: argJ (CDQ91_11750, A0A246JUI3)
  L-glutamate + acetyl-CoA = N-acetyl-L-glutamate + CoA + H(+) [RHEA:24292]
  N(2)-acetyl-L-ornithine + L-glutamate = N-acetyl-L-glutamate + L-ornithine [RHEA:15349]
Step 2 of 4: acetylglutamate kinase (EC 2.7.2.8). Genes: argB (CDQ91_05695, A0A246K4B5)
  N-acetyl-L-glutamate + ATP = N-acetyl-L-glutamyl 5-phosphate + ADP [RHEA:14629]
Step 3 of 4: N-acetyl-gamma-glutamyl-phosphate reductase (EC 1.2.1.38). Genes: argC (CDQ91_12265, A0A246JTE1)
  N-acetyl-L-glutamate 5-semialdehyde + phosphate + NADP(+) = N-acetyl-L-glutamyl 5-phosphate + NADPH + H(+) [RHEA:21588]
Step 4 of 4: acetylornithine transaminase (EC 2.6.1.11). Genes: argD (CDQ91_00700, A0A246K4P7)
  N(2)-acetyl-L-ornithine + 2-oxoglutarate = N-acetyl-L-glutamate 5-semialdehyde + L-glutamate [RHEA:18049]

Sub-pathway: carbamoyl phosphate from bicarbonate
Step 1 of 1: carbamoyl-phosphate synthase (glutamine-hydrolyzing) (EC 6.3.5.5). Genes: carA (CDQ91_13690, A0A246JQQ2)
  hydrogencarbonate + L-glutamine + 2 ATP + H2O = carbamoyl phosphate + L-glutamate + 2 ADP + phosphate + 2 H(+) [RHEA:18633]
  L-glutamine + H2O = L-glutamate + NH4(+) [RHEA:15889]
Step 1 of 1: carbamoyl-phosphate synthase (glutamine-hydrolyzing) (EC 6.3.5.5); carbamoyl-phosphate synthase (ammonia) (EC 6.3.4.16). Genes: carB (CDQ91_13680, A0A246JQX7)
  hydrogencarbonate + L-glutamine + 2 ATP + H2O = carbamoyl phosphate + L-glutamate + 2 ADP + phosphate + 2 H(+) [RHEA:18633]
  hydrogencarbonate + NH4(+) + 2 ATP = carbamoyl phosphate + 2 ADP + phosphate + 2 H(+) [RHEA:18029]

Sub-pathway: L-arginine from L-ornithine and carbamoyl phosphate
Step 2 of 3: argininosuccinate synthase (EC 6.3.4.5). Genes: argG (CDQ91_19815, A0A246JEZ8)
  L-citrulline + L-aspartate + ATP = 2-(N(omega)-L-arginino)succinate + AMP + diphosphate + H(+) [RHEA:10932]
Step 3 of 3: argininosuccinate lyase (EC 4.3.2.1). Genes: argH (CDQ91_09415, A0A246JXM9)
  2-(N(omega)-L-arginino)succinate = fumarate + L-arginine [RHEA:24020]
